Pibf1
Organism: Mus musculus (translated from human by orthology)
Evidence: text mining, prediction, high-throughput screens or automatic expansion of pathway diagrams; not curated as such by hand
Identifier: E9Q6K3

Text-mined or predicted regulation:
- Pgr (Progesterone receptor) induces transcription of Pibf1 [GEREDB; PMID 12171323]
- Transcription factors without a cited paper, each regulates transcription of Pibf1: Cdx2 [ReMap, DoRothEA confidence D]; Cebpa, Ctcf, Foxa1, Gata3, Hnf4a, Spi1, Stat1 [PAZAR, DoRothEA confidence D]